One subsystem of AGORA2 Bacillus nealsonii AAU1, a genome-scale metabolic model of Bacillus nealsonii AAU1, version 2.01: 7 reactions and 9 genes.

- L-Aspartate 4-semialdehyde + Pyruvate <-> 4-hydroxy-tetrahydrodipicolinate + Water + proton in the cytosol. 4-hydroxy-tetrahydrodipicolinate synthase, encoded by 1202533.3.454.peg or 1202533.3.641.peg.
- 4-hydroxy-tetrahydrodipicolinate + proton + Nicotinamide adenine dinucleotide - reduced <-> Water + Nicotinamide adenine dinucleotide + 2,3,4,5-Tetrahydrodipicolinate in the cytosol. 4-hydroxy-tetrahydrodipicolinate reductase, encoded by 1202533.3.2516.peg.
- L-glutamate + Water + proton + 2,3,4,5-Tetrahydrodipicolinate -> LL-2,6-Diaminoheptanedioate + 2-Oxoglutarate in the cytosol. L,L-diaminopimelate aminotransferase (irreversible), encoded by 1202533.3.208.peg.
- 2-Oxoglutarate + N6-Acetyl-LL-2,6-diaminoheptanedioate <-> N Acetyl L 2 amino 6 oxopimelate + L-glutamate in the cytosol. Acetyl-L,L-diaminopimelate aminotransferase (EC 2.6.1.-), encoded by 1202533.3.209.peg.
- N2-Acetyl-L-aminoadipyl-delta-phosphate + Nicotinamide adenine dinucleotide phosphate - reduced -> N2-Acetyl-L-aminoadipate semialdehyde + Nicotinamide adenine dinucleotide phosphate + hydrogenphosphate in the cytosol. Lysine biosynthesis AAA pathway 2/AcetylCoA to Lysine, encoded by g.31084.CDS.132.
- Water + N6-Acetyl-LL-2,6-diaminoheptanedioate -> LL-2,6-Diaminoheptanedioate + Acetate in the cytosol. N-acetyl-L,L-diaminopimelate deacetylase irreversible, encoded by 1202533.3.3480_17.peg.
- proton + L-lysine -> 1,5-Diaminopentane + Carbon dioxide in the cytosol. lysine decarboxylase (EC 4.1.1.18), encoded by g.31084.CDS.4979 or g.31084.CDS.470.

Genes: 1202533.3.208.peg, 1202533.3.2516.peg, 1202533.3.454.peg, 1202533.3.641.peg, g.31084.CDS.132, 1202533.3.209.peg, 1202533.3.3480_17.peg, g.31084.CDS.4979, g.31084.CDS.470

Subsystem: Lysine metabolism